Organism: Nicotiana attenuata

Inferred computationally, by protein orthology, from the curated rice pathway; names of forms and residue numbers follow that pathway's proteins.

Steps in order:

Step 1. L-serine->ethanolamine+CO2
L-Ser -> ETA + CO2
Location: cytosol
Enzyme or catalyst: Homologues of Serine decarboxylase, carboxy-lyase activity (EC 4.1.1)
Where:
  L-Ser = L-serine zwitterion
  ETA = ethanolaminium(1+)
  Homologues of Serine decarboxylase = any of LOC109206798, HDC_4, LOC109221082, HDC_0, SDC, HDC_5, HDC_1
Followed by: step 2

Step 2. ethanolamine+ATP->phosphoryl-ethanolamine+ADP
ETA + ATP -> PETA + ADP
Location: cytosol
Enzyme or catalyst: Ethanolamine kinase, ethanolamine kinase activity (EC 2.7.1.82)
Where:
  PETA = O-phosphoethanolamine
  Ethanolamine kinase = any of Homologues of Ethanolamine kinase, LOC109209222
  Homologues of Ethanolamine kinase = any of LOC109208934, CK1, A4A49_00440
Followed by: step 3

Step 3. phosphoryl-ethanolamine+SAM->N-methylethanolamine phosphate+SAH
PETA + AdoMet -> N-methylethanolamine phosphate + AdoHcy
Location: cytosol
Where:
  AdoMet = S-adenosyl-L-methionine zwitterion
  AdoHcy = S-adenosyl-L-homocysteine zwitterion
Followed by: step 4

Step 4. N-methylethanolamine phosphate+SAM->N-dimethylethanolamine phosphate+SAH
N-methylethanolamine phosphate + AdoMet -> N,N-dimethylethanolamine phosphate + AdoHcy
Location: cytosol
Enzyme or catalyst: Homologues of Phosphoethanolamine N-methyltransferase, phosphoethanolamine N-methyltransferase activity (EC 2.1.1.103)
Where:
  Homologues of Phosphoethanolamine N-methyltransferase = any of NMT1_3, NMT1_0, PEAMT
Followed by: step 5

Step 5. N-dimethylethanolamine phosphate+SAM->phosphoryl-choline+SAH
N,N-dimethylethanolamine phosphate + AdoMet -> ChoP + AdoHcy
Location: cytosol
Where:
  ChoP = phosphocholine

Members (14): A4A49_00440, CK1, HDC_0, HDC_1, HDC_4, HDC_5, LOC109206798, LOC109208934, LOC109209222, LOC109221082, NMT1_0, NMT1_3, PEAMT, SDC

Name of the pathway: Choline biosynthesis I
Plant Reactome R-NAT-1119556; GO: choline biosynthetic process (GO:0042425)

Part of: Fatty acid and lipid metabolism